Organism: Solanum tuberosum
Source: MapMan bin assignment (Mercator4 v7, UniTato)

Genes assigned to this bin (1):
- Soltu.DM.03G037790

MapMan bin: Solute transport > carrier-mediated transport > MTCC-type transporter activities > solute transporter
Identifier: 24.2.13.27
Parent bin: Solute transport > carrier-mediated transport > MTCC-type transporter activities
